glysoja_031915 targets
Glycine soja, PlantRegMap

Method: promoter motif matches that lie in conserved elements or pass the FunTFBS conservation filter

Targets with a functional binding site (FunTFBS) (12):
glysoja_002647, glysoja_003650, glysoja_008812, glysoja_010597, glysoja_011784, glysoja_018702, glysoja_022696, glysoja_022929, glysoja_030512, glysoja_043414, glysoja_044910, glysoja_049870

Targets with a motif in a conserved element (250):
glysoja_041263, glysoja_019652, glysoja_005772, glysoja_014756, glysoja_015698, glysoja_012150, glysoja_035884, glysoja_022254, glysoja_008888, glysoja_009153, glysoja_018364, glysoja_001099, glysoja_013564, glysoja_024032, glysoja_001675, glysoja_008494, glysoja_048348, glysoja_020782, glysoja_028903, glysoja_021185, glysoja_013572, glysoja_010583, glysoja_045263, glysoja_033898, glysoja_031831,
glysoja_035892, glysoja_002813, glysoja_039420, glysoja_010577, glysoja_044830, glysoja_022386, glysoja_017571, glysoja_042750, glysoja_019182, glysoja_011677, glysoja_019838, glysoja_037523, glysoja_020416, glysoja_022539, glysoja_011902, glysoja_037170, glysoja_037131, glysoja_005992, glysoja_006523, glysoja_007849, glysoja_019356, glysoja_027939, glysoja_008415, glysoja_027394, glysoja_036737,
glysoja_012824, glysoja_037477, glysoja_004708, glysoja_044707, glysoja_005470, glysoja_022424, glysoja_031345, glysoja_015951, glysoja_001708, glysoja_038961, glysoja_016845, glysoja_014870, glysoja_031132, glysoja_024660, glysoja_045212, glysoja_009177, glysoja_010566, glysoja_040648, glysoja_021639, glysoja_029731, glysoja_017569, glysoja_033002, glysoja_038666, glysoja_050059, glysoja_027821,
glysoja_037494, glysoja_029207, glysoja_010173, glysoja_047709, glysoja_039102, glysoja_027117, glysoja_011213, glysoja_001158, glysoja_014059, glysoja_017692, glysoja_016253, glysoja_019587, glysoja_029432, glysoja_015572, glysoja_029667, glysoja_000220, glysoja_001435, glysoja_008890, glysoja_013411, glysoja_021059, glysoja_023586, glysoja_039103, glysoja_014981, glysoja_048588, glysoja_009881,
glysoja_030712, glysoja_033406, glysoja_001955, glysoja_003121, glysoja_031570, glysoja_043303, glysoja_006534, glysoja_036989, glysoja_018360, glysoja_016859, glysoja_004293, glysoja_016530, glysoja_028902, glysoja_005277, glysoja_029908, glysoja_040521, glysoja_028475, glysoja_023053, glysoja_019760, glysoja_037589, glysoja_031385, glysoja_023201, glysoja_018530, glysoja_031971, glysoja_043469,
glysoja_015602, glysoja_018907, glysoja_022028, glysoja_013984, glysoja_024452, glysoja_008905, glysoja_001512, glysoja_028889, glysoja_043251, glysoja_018913, glysoja_017267, glysoja_020079, glysoja_034444, glysoja_010110, glysoja_017151, glysoja_044247, glysoja_044833, glysoja_008737, glysoja_028985, glysoja_029897, glysoja_003756, glysoja_007767, glysoja_006733, glysoja_003981, glysoja_042454,
glysoja_001284, glysoja_040310, glysoja_016229, glysoja_041539, glysoja_024421, glysoja_008924, glysoja_011637, glysoja_000769, glysoja_040160, glysoja_016055, glysoja_035401, glysoja_038965, glysoja_010550, glysoja_008889, glysoja_010441, glysoja_028104, glysoja_011829, glysoja_022465, glysoja_008005, glysoja_042639, glysoja_046946, glysoja_044861, glysoja_003984, glysoja_020517, glysoja_027349,
glysoja_015203, glysoja_000123, glysoja_025303, glysoja_038379, glysoja_000127, glysoja_005970, glysoja_041627, glysoja_003390, glysoja_023304, glysoja_022585, glysoja_035893, glysoja_005304, glysoja_030175, glysoja_028333, glysoja_021252, glysoja_005637, glysoja_013188, glysoja_013358, glysoja_028890, glysoja_006236, glysoja_010584, glysoja_023512, glysoja_048243, glysoja_011463, glysoja_025825,
glysoja_006972, glysoja_011289, glysoja_016298, glysoja_020290, glysoja_047187, glysoja_001199, glysoja_001179, glysoja_036753, glysoja_041528, glysoja_037478, glysoja_008027, glysoja_023224, glysoja_044788, glysoja_041039, glysoja_036544, glysoja_040373, glysoja_014861, glysoja_034273, glysoja_032823, glysoja_034705, glysoja_011867, glysoja_012994, glysoja_039414, glysoja_013054, glysoja_028566,
glysoja_015820, glysoja_021081, glysoja_043525, glysoja_042854, glysoja_007998, glysoja_024420, glysoja_023634, glysoja_045717, glysoja_008679, glysoja_039876, glysoja_037504, glysoja_029304, glysoja_046802, glysoja_012221, glysoja_008000, glysoja_031258, glysoja_017999, glysoja_001524, glysoja_009956, glysoja_034379, glysoja_015848, glysoja_004749, glysoja_014828, glysoja_002416, glysoja_022891
